L-valine degradation in Pseudomonas brassicae

Class: Amino-acid degradation. Proteins placed by automatic annotation (unreviewed entries).

Member: 3-hydroxyisobutyrate dehydrogenase (EC 1.1.1.31). Genes: mmsB (G3436_06950, A0A6B3NTS5)
  3-hydroxy-2-methylpropanoate + NAD(+) = 2-methyl-3-oxopropanoate + NADH + H(+) [RHEA:17681]
